Organism: Arabidopsis thaliana
Source: MapMan bin assignment (Mercator4 X4, Ensembl Plants 39)

Genes assigned to this bin (1):
- EMB2757 (Transducin/WD40 repeat-like superfamily protein)

MapMan bin: Cell cycle > mitosis and meiosis > sister chromatid separation > spindle assembly checkpoint machinery > TANMEI checkpoint protein
Identifier: 13.3.5.5.7
Parent bin: Cell cycle > mitosis and meiosis > sister chromatid separation > spindle assembly checkpoint machinery
